Organism: Sphingomonas ginkgonis. Proteins placed by automatic annotation (unreviewed entries).

Sub-pathway: 1-deoxy-D-xylulose 5-phosphate from D-glyceraldehyde 3-phosphate and pyruvate
Step 1 of 1: 1-deoxy-D-xylulose-5-phosphate synthase (EC 2.2.1.7). Genes: dxs (HMF7854_06965, A0A3R9WSC3)
  D-glyceraldehyde 3-phosphate + pyruvate + H(+) = 1-deoxy-D-xylulose 5-phosphate + CO2 [RHEA:12605]

Pathway: 1-deoxy-D-xylulose 5-phosphate biosynthesis (metabolic intermediate biosynthesis) in Sphingomonas ginkgonis.
